Polyamine metabolism > putrescine biosynthesis > plastidial/nuclear pathway > arginine decarboxylase
Lotus japonicus, MapMan bin assignment (MapMan store resource 543)

Identifier: 8.1.1.1
Parent bin: Polyamine metabolism > putrescine biosynthesis > plastidial/nuclear pathway

Genes assigned to this bin (2):
- lotjagi1g1v0562700
- lotjagi3g1v0514900
